Organism: Streptomyces toyocaensis. Proteins placed by automatic annotation (unreviewed entries).

Sub-pathway: (R)-pantoate from 3-methyl-2-oxobutanoate
Step 1 of 2: 3-methyl-2-oxobutanoate hydroxymethyltransferase (EC 2.1.2.11). Genes: panB (BU52_10270, A0A081XV08)
  (6R)-5,10-methylene-5,6,7,8-tetrahydrofolate + 3-methyl-2-oxobutanoate + H2O = 2-dehydropantoate + (6S)-5,6,7,8-tetrahydrofolate [RHEA:11824]

Sub-pathway: beta-alanine from L-aspartate
Step 1 of 1: aspartate 1-decarboxylase (EC 4.1.1.11). Genes: panD (BU52_03655, A0A081Y035)
  L-aspartate + H(+) = beta-alanine + CO2 [RHEA:19497]

Sub-pathway: (R)-pantothenate from (R)-pantoate and beta-alanine
Step 1 of 1: pantoate--beta-alanine ligase (AMP-forming) (EC 6.3.2.1). Genes: panC (BU52_29115, A0A081XJE4)
  (R)-pantoate + beta-alanine + ATP = (R)-pantothenate + AMP + diphosphate + H(+) [RHEA:10912]

Pathway: (R)-pantothenate biosynthesis (cofactor biosynthesis) in Streptomyces toyocaensis.
